Organism: Trifolium pratense
Source: MapMan bin assignment (PLAZA 5.0)

Regulatory nucleoporin (2):
TPR.G2194, TPR.G6951

Cyclin-dependent kinase inhibitor (2):
TPR.G31694 TPR.G37843

MapMan bin: Multi-process regulation > Programmed Cell Death (PCD) system > CPR5-CKI signalling pathway
Identifier: 27.2.9
Parent bin: Multi-process regulation > Programmed Cell Death (PCD) system
Child terms with annotated genes: Multi-process regulation > Programmed Cell Death (PCD) system > CPR5-CKI signalling pathway > regulatory nucleoporin (CPR5) (2); Multi-process regulation > Programmed Cell Death (PCD) system > CPR5-CKI signalling pathway > cyclin-dependent kinase inhibitor (SIM) (2)
